Asparagine biosynthesis in Parasphingopyxis algicola JCM 31719

Genome GCF_013378075.1 (Alphaproteobacteria); 1 of 2 orthologous groups present.

- AsnB, Asparagine synthetase B (glutamine-hydrolyzing) (COG0367; EC 6.3.5.4): HFP57_RS03005 (WP_176868414.1, 635 aa), HFP57_RS07530 (WP_176869206.1, 626 aa)
  L-aspartate + L-glutamine + ATP + H2O = L-asparagine + L-glutamate + AMP + diphosphate + H(+)
Not found in this genome: AsnA (COG2502)
